Siroheme biosynthesis in Blautia pseudococcoides

Class: Porphyrin-containing compound metabolism. Proteins placed by automatic annotation (unreviewed entries).

Sub-pathway: sirohydrochlorin from precorrin-2
Step 1 of 1: precorrin-2 dehydrogenase (EC 1.3.1.76). Genes: A4V09_05635 (A0A1C7I9S3)
  precorrin-2 + NAD(+) = sirohydrochlorin + NADH + 2 H(+) [RHEA:15613]
